Organism: Fusarium langsethiae. Proteins placed by automatic annotation (unreviewed entries).

Sub-pathway: acetoacetyl-CoA from succinyl-CoA
Step 1 of 1: 3-oxoacid CoA-transferase (EC 2.8.3.5). Genes: FLAG1_08457 (A0A0N0DCT7), FLAG1_03688 (A0A0N0DG27)
  a 3-oxo acid + succinyl-CoA = a 3-oxoacyl-CoA + succinate [RHEA:24564]

Pathway: succinyl-CoA degradation (ketone metabolism) in Fusarium langsethiae.
